Phospholipid metabolism in Candidatus Jidaibacter acanthamoebae

Class: Lipid metabolism. Proteins placed by automatic annotation (unreviewed entries).

Member: acyl phosphate:glycerol-3-phosphate acyltransferase (EC 2.3.1.275). Genes: plsY (NF27_HS00440, A0A0C1MR24)
  an acyl phosphate + sn-glycerol 3-phosphate = a 1-acyl-sn-glycero-3-phosphate + phosphate [RHEA:34075]
Member: phosphate acyltransferase (EC 2.3.1.274). Genes: plsX_2 (NF27_CG01810, A0A0C1N105)
  a fatty acyl-[ACP] + phosphate = an acyl phosphate + holo-[ACP] [RHEA:42292]
